Amino acid metabolism > biosynthesis > shikimate family > tryptophan > anthranilate synthase heterodimer > subunit beta
Micromonas commoda, MapMan bin assignment (PLAZA 5.0)

Identifier: 4.1.5.3.1.2
Parent bin: Amino acid metabolism > biosynthesis > shikimate family > tryptophan > anthranilate synthase heterodimer

Genes assigned to this bin (1):
- MCO13G279
